Nucleotides and nucleic acids in Lactobacillus koreensis 26 25
Subsystem of EMBL GEMs Lactobacillus koreensis 26 25, a genome-scale metabolic model of Lactobacillus koreensis 26 25. It holds 10 reactions and 3 genes.
The model file names no subsystems; reactions are grouped by the subsystem or pathway that their identifiers have in BiGG, VMH, KEGG or MetaCyc, so a group may be only a fragment of its pathway.

1. 3  nucleotidase  3  AMP, EC 3.1.3.6
   H2O + 3'-AMP => Adenosine + Phosphate  (cytosol)
   Genes: WP_048734082.1

2. 3  nucleotidase  3  UMP, EC 3.1.3.6
   H2O + 3'-UMP => Phosphate + Uridine  (cytosol)
   Genes: WP_048734082.1

3. 3  nucleotidase  3  cMP, EC 3.1.3.6
   H2O + 3'-cmp => Cytidine + Phosphate  (cytosol)
   Genes: WP_048734082.1

4. 3  nucleotidase  guanosine 3  phosphate, EC 3.1.3.6
   H2O + 3'-GMP => Guanosine + Phosphate  (cytosol)
   Genes: WP_048734082.1

5. Deoxycytidine kinase, EC 2.7.1.145, 2.7.1.213, 2.7.1.74
   ATP + Deoxycytidine => ADP + DCMP + H+  (cytosol)
   Genes: WP_048735749.1

6. NAD kinase  GTP, EC 2.7.1.23
   GTP + Nicotinamide adenine dinucleotide => GDP + H+ + Nicotinamide adenine dinucleotide phosphate  (cytosol)
   Genes: WP_048735787.1

7. NAD kinase  dATP, EC 2.7.1.23
   DATP + Nicotinamide adenine dinucleotide => DADP + H+ + Nicotinamide adenine dinucleotide phosphate  (cytosol)
   Genes: WP_048735787.1

8. NAD kinase  dGTP, EC 2.7.1.23
   DGTP + Nicotinamide adenine dinucleotide => DGDP + H+ + Nicotinamide adenine dinucleotide phosphate  (cytosol)
   Genes: WP_048735787.1

9. NAD kinase  dCTP, EC 2.7.1.23
   DCTP + Nicotinamide adenine dinucleotide => DCDP + H+ + Nicotinamide adenine dinucleotide phosphate  (cytosol)
   Genes: WP_048735787.1

10. NAD kinase  dTTP, EC 2.7.1.23
   DTTP + Nicotinamide adenine dinucleotide => DTDP + H+ + Nicotinamide adenine dinucleotide phosphate  (cytosol)
   Genes: WP_048735787.1

Genes: WP_048734082.1, WP_048735749.1, WP_048735787.1